EMBL GEMs Mesoplasma florum L1 L1 ATCC 33453: Transport, extracellular
Organism: Mesoplasma florum L1 L1 ATCC 33453
24 reactions and 3 genes.
The model file names no subsystems; reactions are grouped by the subsystem or pathway that their identifiers have in BiGG, VMH, KEGG or MetaCyc, so a group may be only a fragment of its pathway.

1. Acetaldehyde reversible transport
   Acetaldehyde [extracellular space] <=> Acetaldehyde [cytosol]
   Genes: none (spontaneous)

2. Acetate reversible transport via proton symport
   Acetate [extracellular space] + H+ [extracellular space] <=> Acetate [cytosol] + H+ [cytosol]

3. L alanine reversible transport via proton symport
   L-Alanine [extracellular space] + H+ [extracellular space] <=> L-Alanine [cytosol] + H+ [cytosol]

4. ARGtiDF
   L-Arginine [extracellular space] <=> L-Arginine [cytosol]

5. Butyrate transport via proton symport, reversible
   Butyrate (n-C4:0) [extracellular space] + H+ [extracellular space] <=> Butyrate (n-C4:0) [cytosol] + H+ [cytosol]

6. Benzoate transport (diffusion)
   Benzoate [extracellular space] <=> Benzoate [cytosol]
   Genes: none (spontaneous)

7. CO2 transporter via diffusion
   CO2 [extracellular space] <=> CO2 [cytosol]
   Genes: none (spontaneous)

8. Deoxycytidine transport in via proton symport
   Deoxycytidine [extracellular space] + H+ [extracellular space] => Deoxycytidine [cytosol] + H+ [cytosol]

9. D glucosamine 6 phosphate reversible uniport
   D-Glucosamine 6-phosphate [extracellular space] <=> D-Glucosamine 6-phosphate [cytosol]

10. Glyceraldehyde facilitated diffusion
   D-Glyceraldehyde [extracellular space] <=> D-Glyceraldehyde [cytosol]

11. Guanine reversible transport via proton symport
   Guanine [extracellular space] + H+ [extracellular space] => Guanine [cytosol] + H+ [cytosol]
   Genes: YP_053656.1

12. H2O transport via diffusion
   H2O [extracellular space] <=> H2O [cytosol]
   Genes: none (spontaneous)

13. H2St
   Hydrogen sulfide [extracellular space] <=> Hydrogen sulfide [cytosol]
   Genes: none (spontaneous)

14. Hypoxanthine reversible transport via proton symport
   H+ [extracellular space] + Hypoxanthine [extracellular space] => H+ [cytosol] + Hypoxanthine [cytosol]
   Genes: YP_053656.1

15. Potassium reversible transport  via proton symport
   H+ [extracellular space] + Potassium [extracellular space] => H+ [cytosol] + Potassium [cytosol]
   Genes: YP_053405.1 and YP_053406.1

16. LYStiDF
   L-Lysine [extracellular space] <=> L-Lysine [cytosol]

17. L methionine reversible transport via proton symport
   H+ [extracellular space] + L-Methionine [extracellular space] <=> H+ [cytosol] + L-Methionine [cytosol]

18. Nicotinic acid transport
   Nicotinate [extracellular space] => Nicotinate [cytosol]

19. Ammonia reversible transport
   Ammonium [extracellular space] <=> Ammonium [cytosol]
   Genes: none (spontaneous)

20. Nmntp
   H+ [extracellular space] + NMN [extracellular space] => H+ [cytosol] + NMN [cytosol]

21. O2 transport  diffusion
   O2 [extracellular space] <=> O2 [cytosol]
   Genes: none (spontaneous)

22. Ornithine transport via diffusion
   Ornithine [extracellular space] <=> Ornithine [cytosol]

23. Thiamine transport in via proton symport
   H+ [extracellular space] + Thiamin [extracellular space] => H+ [cytosol] + Thiamin [cytosol]

24. Xanthine reversible transport
   Xanthine [extracellular space] <=> Xanthine [cytosol]

Genes: YP_053656.1, YP_053405.1, YP_053406.1